Organism: Solanum tuberosum
Source: MapMan bin assignment (PLAZA 5.0)

Genes assigned to this bin (1):
- PGSC0003DMG400013305

MapMan bin: Chromatin organisation > DNA methylation > RNA-independent DNA methylation > ASI1-AIPP1-EDM2 chromatin silencing regulator complex > component ASI1/IBM2
Identifier: 12.5.2.5.1
Parent bin: Chromatin organisation > DNA methylation > RNA-independent DNA methylation > ASI1-AIPP1-EDM2 chromatin silencing regulator complex
